RNA degradation - Thalassospira lucentensis
KEGG pathway tlu03018
Organism: Thalassospira lucentensis (Prokaryotes > Bacteria > Alphaproteobacteria > Thalassospira)
Derived from the reference map by orthology, which does not show that the pathway is active here.
Class: Genetic Information Processing > Folding, sorting and degradation

Genes
- R1T41_10200: RNA pyrophosphohydrolase [K08311; EC 3.6.1.-]
- R1T41_20880: ribonuclease E/G [K08300; EC 3.1.26.12]
- eno (R1T41_18890): phosphopyruvate hydratase [K01689; EC 4.2.1.11]
- pnp (R1T41_08145): polyribonucleotide nucleotidyltransferase [K00962; EC 2.7.7.8]
- R1T41_06085: DEAD/DEAH box helicase [K11927; EC 5.6.2.7]
- R1T41_13680: DEAD/DEAH box helicase [K11927; EC 5.6.2.7]
- rnr (R1T41_17400): ribonuclease R [K12573; EC 3.1.13.1]
- recQ (R1T41_18800): DNA helicase RecQ [K03654; EC 5.6.2.4]
- rho (R1T41_07640): transcription termination factor Rho [K03628]
- R1T41_19090: ribonuclease J [K12574; EC 3.1.-.-]
- dnaK (R1T41_07230): molecular chaperone DnaK [K04043]
- groL (R1T41_21400): chaperonin GroEL [K04077; EC 5.6.1.7]
- hfq (R1T41_18410): RNA chaperone Hfq [K03666]
- R1T41_15125: RNA degradosome polyphosphate kinase [K00937; EC 2.7.4.1]
- ppk2 (R1T41_21165): polyphosphate kinase 2 [K22468; EC 2.7.4.34]
- R1T41_10450: CCA tRNA nucleotidyltransferase [K00970; EC 2.7.7.19]
